Carbohydrates and related molecules in Geosporobacter ferrireducens IRF9
Subsystem of EMBL GEMs Geosporobacter ferrireducens IRF9, a genome-scale metabolic model of Geosporobacter ferrireducens IRF9. It holds 4 reactions and 1 gene.
The model file names no subsystems; reactions are grouped by the subsystem or pathway that their identifiers have in BiGG, VMH, KEGG or MetaCyc, so a group may be only a fragment of its pathway.

1. Aldehyde dehydrogenase  aminoacetaldehyde  NAD
   H2O + Nicotinamide adenine dinucleotide + Aminoacetaldehyde => Glycine + H+ + Nicotinamide adenine dinucleotide - reduced  (cytosol)

2. FORAMD, EC 3.5.1.49
   H2O + Formamide => Formate + Ammonium  (cytosol)

3. Methyl cis aconitase
   2-Methylcitrate <=> Methylisocitrate  (cytosol)

4. B phosphoglucomutase, EC 5.4.2.6
   Beta D glucose 6 phosphate <=> Beta D Glucose 1 phosphate  (cytosol)
   Genes: WP_069974866.1